# Cellular respiration > oxidative phosphorylation > NADH dehydrogenase complex > non-core modules > alpha subcomplex

Organism: Zea mays
Source: MapMan bin assignment (MapMan store resource 537)

Cellular respiration > oxidative phosphorylation > NADH dehydrogenase complex > non-core modules > alpha subcomplex > component NDUFA1/MWFE (1):
- LOC100501943 (NADH dehydrogenase [ubiquinone] 1 alpha subcomplex subunit 1)

Cellular respiration > oxidative phosphorylation > NADH dehydrogenase complex > non-core modules > alpha subcomplex > component NDUFA12/B17.2 (2):
- LOC100192845 (putative NADH dehydrogenase [ubiquinone] 1 alpha subcomplex subunit 12)
- LOC100285721 (NADH-ubiquinone oxidoreductase subunit B17.2)

Cellular respiration > oxidative phosphorylation > NADH dehydrogenase complex > non-core modules > alpha subcomplex > component NDUFA13/B16.6 (4):
Zm00001d004576 LOC100282030 LOC100282224 LOC103632251

Cellular respiration > oxidative phosphorylation > NADH dehydrogenase complex > non-core modules > alpha subcomplex > component NDUFA2/B8 (4):
LOC100283003, LOC100283792, LOC109945335, Zm00001d025054

Cellular respiration > oxidative phosphorylation > NADH dehydrogenase complex > non-core modules > alpha subcomplex > component NDUFA5/B13 (1):
- LOC100285005 (NADH-ubiquinone oxidoreductase 13 kDa-B subunit)

Cellular respiration > oxidative phosphorylation > NADH dehydrogenase complex > non-core modules > alpha subcomplex > component NDUFA6/B14 (1):
LOC100194239

Cellular respiration > oxidative phosphorylation > NADH dehydrogenase complex > non-core modules > alpha subcomplex > component NDUFA7/B14.5a (2):
LOC100278693, LOC100274836

Cellular respiration > oxidative phosphorylation > NADH dehydrogenase complex > non-core modules > alpha subcomplex > component NDUFA8/PGIV (2):
LOC100382870, LOC103634509

Cellular respiration > oxidative phosphorylation > NADH dehydrogenase complex > non-core modules > alpha subcomplex > component NDUFA9/39kDa (1):
LOC100282690

Cellular respiration > oxidative phosphorylation > NADH dehydrogenase complex > non-core modules > alpha subcomplex > component NDUFA11/B14.7 (2):
LOC100280772 LOC100280883

Identifier: 2.4.1.4.1
Parent bin: Cellular respiration > oxidative phosphorylation > NADH dehydrogenase complex > non-core modules
Child terms with annotated genes: Cellular respiration > oxidative phosphorylation > NADH dehydrogenase complex > non-core modules > alpha subcomplex > component NDUFA1/MWFE (1); Cellular respiration > oxidative phosphorylation > NADH dehydrogenase complex > non-core modules > alpha subcomplex > component NDUFA12/B17.2 (2); Cellular respiration > oxidative phosphorylation > NADH dehydrogenase complex > non-core modules > alpha subcomplex > component NDUFA13/B16.6 (4); Cellular respiration > oxidative phosphorylation > NADH dehydrogenase complex > non-core modules > alpha subcomplex > component NDUFA2/B8 (4); Cellular respiration > oxidative phosphorylation > NADH dehydrogenase complex > non-core modules > alpha subcomplex > component NDUFA5/B13 (1); Cellular respiration > oxidative phosphorylation > NADH dehydrogenase complex > non-core modules > alpha subcomplex > component NDUFA6/B14 (1); Cellular respiration > oxidative phosphorylation > NADH dehydrogenase complex > non-core modules > alpha subcomplex > component NDUFA7/B14.5a (2); Cellular respiration > oxidative phosphorylation > NADH dehydrogenase complex > non-core modules > alpha subcomplex > component NDUFA8/PGIV (2); Cellular respiration > oxidative phosphorylation > NADH dehydrogenase complex > non-core modules > alpha subcomplex > component NDUFA9/39kDa (1); Cellular respiration > oxidative phosphorylation > NADH dehydrogenase complex > non-core modules > alpha subcomplex > component NDUFA11/B14.7 (2)
